N-acetylneuraminate degradation in Bacillus gaemokensis

Class: Amino-sugar metabolism. Proteins placed by automatic annotation (unreviewed entries).

Sub-pathway: D-fructose 6-phosphate from N-acetylneuraminate
Step 5 of 5: glucosamine-6-phosphate deaminase (EC 3.5.99.6). Genes: nagB (BAGA_01765, A0A073KUE9)
  alpha-D-glucosamine 6-phosphate + H2O = beta-D-fructose 6-phosphate + NH4(+) [RHEA:12172]
